Organism: Flavobacterium faecale. Proteins placed by automatic annotation (unreviewed entries).

Other members. Genes: efp (FFWV33_13755, A0A2S1LFI6)

Pathway: polypeptide chain elongation (protein biosynthesis) in Flavobacterium faecale.
